A KEGG organism pathway
Organism: Enterococcus faecalis D32 (Prokaryotes > Bacteria > Bacilli > Enterococcus)
Projected from a reference pathway through KEGG orthologs, so not all of it need apply to this organism.

Reactions:
- CDP-choline + (FucNAc4N)1 (GalNAc)2 (Glc)1 (Rib-ol)1 (P)1 (PP-Und)1 => (Cho)1 (FucNAc4N)1 (GalNAc)2 (Glc)1 (Rib-ol)1 (P)2 (PP-Und)1. CDP-choline + G13199 <=> CMP + G13200 (R12821, EC 2.7.8.-). Catalysed by lipopolysaccharide cholinephosphotransferase: EFD32_1759.
- di-trans,poly-cis-Undecaprenyl diphosphate => di-trans,poly-cis-Undecaprenyl phosphate. di-trans,poly-cis-Undecaprenyl diphosphate + H2O <=> di-trans,poly-cis-Undecaprenyl phosphate + Orthophosphate (R05627, EC 3.6.1.27). Catalysed by undecaprenyl-diphosphatase: EFD32_2056; undecaprenyl-diphosphatase: EFD32_0607.
- D-Alanine + (DAG)1 (Glc)2 (GlcNAc)1 (Gro)2 (*)1 (P)2 => (Ala)1 (DAG)1 (Glc)2 (GlcNAc)1 (Gro)2 (*)1 (P)2. ATP + D-Alanine + G13185 <=> AMP + Diphosphate + G13186 (R12812, EC 6.1.1.13). Catalysed by D-alanine--poly(phosphoribitol) ligase subunit 1: EFD32_2365; membrane protein involved in D-alanine export: EFD32_2364; D-alanine transfer protein: dltD (EFD32_2362); D-alanine--poly(phosphoribitol) ligase subunit 2: EFD32_2363.
- D-Alanine + (DAG)1 (Gal)2 (Glc)1 (Gro)2 (*)1 (P)2 => (Ala)1 (DAG)1 (Gal)2 (Glc)1 (Gro)2 (*)1 (P)2. ATP + D-Alanine + G13192 <=> AMP + Diphosphate + G13193 (R12904, EC 6.1.1.13). Catalysed by D-alanine--poly(phosphoribitol) ligase subunit 1: EFD32_2365; membrane protein involved in D-alanine export: EFD32_2364; D-alanine transfer protein: dltD; D-alanine--poly(phosphoribitol) ligase subunit 2: EFD32_2363.
- CDP-ribitol + (FucNAc4N)1 (Glc)1 (PP-Und)1 => (FucNAc4N)1 (Glc)1 (Rib-ol)1 (P)1 (PP-Und)1. CDP-ribitol + G13196 <=> CMP + G13197 (R12818). Catalysed by teichoic acid ribitol-phosphate transferase: EFD32_1767.
- UDP-N-acetyl-D-glucosamine + di-trans,poly-cis-Undecaprenyl phosphate => N-Acetyl-alpha-D-glucosaminyl-diphospho-ditrans,octacis-undecaprenol. UDP-N-acetyl-D-glucosamine + di-trans,poly-cis-Undecaprenyl phosphate <=> N-Acetyl-alpha-D-glucosaminyl-diphospho-ditrans,octacis-undecaprenol + UMP (R12859, EC 2.7.8.33). Catalysed by UDP-GlcNAc:undecaprenyl-phosphate/decaprenyl-phosphate GlcNAc-1-phosphate transferase: EFD32_1786.
- D-Alanine + alpha-Glycosylated WTA => (Ala)1 (Glc)1 (GlcNAc)1 (Gro)2 (ManNAc)1 (*)1 (P)2 (PP-Und)1. ATP + D-Alanine + alpha-Glycosylated WTA <=> AMP + Diphosphate + G13180 (R12863, EC 6.1.1.13). Catalysed by D-alanine--poly(phosphoribitol) ligase subunit 1: EFD32_2365; membrane protein involved in D-alanine export: EFD32_2364; D-alanine transfer protein: dltD; D-alanine--poly(phosphoribitol) ligase subunit 2: EFD32_2363.
- D-Alanine + beta-Glycosylated WTA => (Ala)1 (Glc)1 (GlcNAc)1 (Gro)1 (ManNAc)1 (Rib-ol)2 (*)1 (P)3 (PP-Und)1. ATP + D-Alanine + beta-Glycosylated WTA <=> AMP + Diphosphate + G13171 (R12867, EC 6.1.1.13). Catalysed by D-alanine--poly(phosphoribitol) ligase subunit 1: EFD32_2365; membrane protein involved in D-alanine export: EFD32_2364; D-alanine transfer protein: dltD; D-alanine--poly(phosphoribitol) ligase subunit 2: EFD32_2363.
- D-Alanine + alpha-O-GlcNAcylated WTA => (Ala)1 (GlcNAc)2 (Gro)2 (ManNAc)1 (Rib-ol)1 (*)1 (P)3 (PP-Und)1. ATP + D-Alanine + alpha-O-GlcNAcylated WTA <=> AMP + Diphosphate + G13175 (R12871, EC 6.1.1.13). Catalysed by D-alanine--poly(phosphoribitol) ligase subunit 1: EFD32_2365; membrane protein involved in D-alanine export: EFD32_2364; D-alanine transfer protein: dltD; D-alanine--poly(phosphoribitol) ligase subunit 2: EFD32_2363.
- D-Alanine + beta-O-GlcNAcylated WTA => (Ala)1 (GlcNAc)2 (Gro)2 (ManNAc)1 (Rib-ol)1 (*)1 (P)3 (PP-Und)1. ATP + D-Alanine + beta-O-GlcNAcylated WTA <=> AMP + Diphosphate + G13177 (R12873, EC 6.1.1.13). Catalysed by D-alanine--poly(phosphoribitol) ligase subunit 1: EFD32_2365; membrane protein involved in D-alanine export: EFD32_2364; D-alanine transfer protein: dltD; D-alanine--poly(phosphoribitol) ligase subunit 2: EFD32_2363.
- D-Alanine + (GlcNAc)2 (Gro)2 (ManNAc)1 (Rib-ol)1 (*)1 (P)3 (PP-Und)1 => (Ala)1 (GlcNAc)2 (Gro)2 (ManNAc)1 (Rib-ol)1 (*)1 (P)3 (PP-Und)1. ATP + D-Alanine + G13178 <=> AMP + Diphosphate + G13179 (R12875, EC 6.1.1.13). Catalysed by D-alanine--poly(phosphoribitol) ligase subunit 1: EFD32_2365; membrane protein involved in D-alanine export: EFD32_2364; D-alanine transfer protein: dltD; D-alanine--poly(phosphoribitol) ligase subunit 2: EFD32_2363.
- UDP-N-acetyl-alpha-D-glucosamine => UDP-2-acetamido-4-dehydro-2,6-dideoxyglucose. UDP-N-acetyl-alpha-D-glucosamine <=> UDP-2-acetamido-4-dehydro-2,6-dideoxyglucose + H2O (R10266, EC 4.2.1.135). Catalysed by UDP-N-acetylglucosamine 4,6-dehydratase: EFD32_1900.
- Phosphatidylglycerol + Glc2-DAG => GroP-Glc2DAG. Phosphatidylglycerol + Glc2-DAG <=> 1,2-Diacyl-sn-glycerol + GroP-Glc2DAG (R12900, EC 2.7.8.20). Catalysed by lipoteichoic acid synthase: EFD32_1542, EFD32_1066.
- Phosphatidylglycerol + GroP-Glc2DAG => Polyglycerolphosphate lipoteichoic acid. n Phosphatidylglycerol + GroP-Glc2DAG <=> n 1,2-Diacyl-sn-glycerol + Polyglycerolphosphate lipoteichoic acid (R12901). Catalysed by lipoteichoic acid synthase: EFD32_1542, EFD32_1066.
- UDP-D-glucose + 1,2-Diacyl-sn-glycerol => alpha-Glc-DAG. UDP-D-glucose + 1,2-Diacyl-sn-glycerol <=> UDP + alpha-Glc-DAG (R12902, EC 2.4.1.337). Catalysed by 1,2-diacylglycerol 3-alpha-glucosyltransferase: EFD32_2494.
- Phosphatidylglycerol + GroP-Gal-Glc-DAG => Polyglycerolphosphate lipoteichoic acid. n Phosphatidylglycerol + GroP-Gal-Glc-DAG <=> n 1,2-Diacyl-sn-glycerol + Polyglycerolphosphate lipoteichoic acid (R12813). Catalysed by lipoteichoic acid synthase: EFD32_1542, EFD32_1066.

Other genes on the map:
- lytR (EFD32_1904): transcriptional regulator lytR [K01005; EC 2.7.8.-]
- EFD32_0396: membrane-bound transcriptional regulator LytR [K01005; EC 2.7.8.-]
- EFD32_1312: LytR_cpsA_psr family cell envelope-related transcriptional attenuator [K01005; EC 2.7.8.-]
- EFD32_2323: LytR_cpsA_psr cell envelope-related transcriptional attenuator [K01005; EC 2.7.8.-]
- EFD32_1013: membrane-bound transcriptional regulator LytR type protein [K01005; EC 2.7.8.-]

This pathway is Teichoic acid biosynthesis - Enterococcus faecalis D32.
KEGG pathway efd00552
Class: Metabolism > Glycan biosynthesis and metabolism

Teichoic acids (TAs) are a class of cell surface glycopolymers found in the cell wall of Gram-positive bacteria. They are anionic polymers consisting of glycerol phosphate (GroP) or ribitol phosphate (RboP) repeat units linked by phosphodiester bonds. There are two types of teichoic acids: wall teichoic acid (WTA), which is attached to peptidoglycan by a disaccharide linkage unit, and lipoteichoic acid (LTA), which is attached to the plasma membrane by the Glc-DAG anchor. The repat units of both WTA and LTA may further be modified by glycosyl residues and/or D-alanine esters, generating structural variations.
